D-Allulose Degradation (SMP0343642, PW349380)

Organism: Bacteroides stercoris ATCC 43183
Category: Metabolite Pathway / Metabolic
Propagated by homology from SMP0000845

Description:
D-allose can be used as source of carbon for E.coli. D-allose is imported into E.coli by D-allose ABC transporter without phosphorylation. Allose-6-phosphate isomerase and allulose-6-phosphate 3-epimerase catalyze the remaining reactions resulting in D-allulose 6 phosphate and Beta-D-fructofuranose 6-phosphate respectively. Once Beta D fructofuranose 6-phosphate is synthesized, it can be used in the glycolysis and pyruvatedehydrogenase pathway.

Compounds and other labels in the diagram:
Adenosine diphosphate; Adenosine triphosphate; aldehydo-D-allose 6-phosphate; D-allopyranose; D-allulose 6-phosphate; Hydrogen Ion; Phosphate; Protein; Water; β-D-fructofuranose 6-phosphate